Igflr1
Organism: Mus musculus (translated from human by orthology)
Identifier: E9Q0U5

Regulation collected from pathway and interaction resources:
1. Fcgrt acts on Igflr1 [Cellinker; PMID 32589946]
2. Igfl (Insulin growth factor-like family member) acts on Igflr1 [CellChatDB, CellPhoneDB, CellTalkDB, Cellinker, Fantom5, Ramilowski2015, connectomeDB2020, iTALK, talklr; PMID 21454693]
3. Stat1 induces transcription of Igflr1 [DoRothEA-A, ORegAnno, PAZAR, DoRothEA confidence A; PMID 19122651, 22951020]